# Protein biosynthesis > ribosome biogenesis > large ribosomal subunit (LSU) > LSU processome > pre-60S ribosomal subunit nuclear assembly > assembly factor (SMO4)

Organism: Sorghum bicolor
Source: MapMan bin assignment (PLAZA 5.0)

Genes assigned to this bin (1):
- LOC8075956 (uncharacterized protein At2g40430)

Identifier: 17.1.2.2.1.8
Parent bin: Protein biosynthesis > ribosome biogenesis > large ribosomal subunit (LSU) > LSU processome > pre-60S ribosomal subunit nuclear assembly
